Molybdopterin biosynthesis in Echinicola strongylocentroti

Class: Cofactor biosynthesis. Proteins placed by automatic annotation (unreviewed entries).

Member: molybdopterin molybdotransferase (EC 2.10.1.1). Genes: DN752_15430 (A0A2Z4IL01)
  adenylyl-molybdopterin + molybdate = Mo-molybdopterin + AMP + H(+) [RHEA:35047]
Member: GTP 3',8-cyclase (EC 4.1.99.22). Genes: moaA (DN752_15450, A0A2Z4IKA7)
  GTP + AH2 + S-adenosyl-L-methionine = (8S)-3',8-cyclo-7,8-dihydroguanosine 5'-triphosphate + 5'-deoxyadenosine + L-methionine + A + H(+) [RHEA:49576]
Member: cyclic pyranopterin monophosphate synthase (EC 4.6.1.17). Genes: moaC (DN752_15445, A0A2Z4ILY2)
  (8S)-3',8-cyclo-7,8-dihydroguanosine 5'-triphosphate = cyclic pyranopterin phosphate + diphosphate [RHEA:49580]
